EMBL GEMs Neptunomonas phycophila CECT 8716: Membrane bioenergetics
Organism: Neptunomonas phycophila CECT 8716
3 reactions and 2 genes.
The model file names no subsystems; reactions are grouped by the subsystem or pathway that their identifiers have in BiGG, VMH, KEGG or MetaCyc, so a group may be only a fragment of its pathway.

1. FMN reductase  NADPH dependent (FMNRy)
   FMN + H+ + NADPH -> NADP+ + Flavin mononucleotide reduced  (cytosol)
   Genes: WP_075172779.1

2. Menaquinol oxidase  71 protons (CYTB_B2)
   2 H+ [cytosol] + 0.5 O2 [cytosol] + Menaquinol 7 [cytosol] -> H2O [cytosol] + 2 H+ [extracellular space] + Menaquinone 7 [cytosol]

3. NADH dehydrogenase  Menaquinone 7  no proton (NADH4)
   H+ + NADH + Menaquinone 7 -> NAD+ + Menaquinol 7  (cytosol)
   Genes: WP_075172644.1